Clusters of the STRING functional association network
Organism: Babesia bovis

Endoribonuclease complex, and Box C/D snoRNP assembly: 17.m07068, 17.m07179, 23.m05803, 23.m06427, 23.m05742, 23.m06570, 23.m05744, 18.m09959, 18.m06323, 19.m02024, 19.m02259, 16.m00713
Endoribonuclease complex: 17.m07068, 17.m07179, 23.m06570, 23.m05744, 16.m00713
7S RNA binding: 17.m07824, 23.m06227, 23.m06425, 21.m03057, 19.m02337
N-acetyltransferase activity: 17.m07160, 17.m07634, 17.m07689, 17.m07715, 17.m08012, 23.m05753, 18.m06331
Mixed, incl. Protein ufmylation, and Autophagy: 17.m10495, 17.m07285, 17.m07465, 17.m10557, 17.m07788, 17.m07972, 23.m05990, 23.m05899, 23.m06423, 23.m06542, 23.m06442, 23.m05752, 23.m06404, 23.m05760, 23.m06032, BBOV_IV011400, 23.m06522, 18.m06461, 18.m10013, 21.m02801, 19.m02382, 19.m02074, BBOV_I004640
Mixed, incl. Protein ufmylation, and RING finger protein Unkempt-like: 17.m10495, 17.m07465, 17.m10557, 17.m07788, 17.m07972, 23.m05990, 23.m05899, 23.m06423, 23.m06542, 23.m05752, 23.m06404, 23.m05760, 23.m06032, 23.m06522, 18.m06461, 21.m02801, 19.m02382, BBOV_I004640
Protein ufmylation, and Autophagy: 17.m10495, 17.m07465, 17.m10557, 17.m07788, 23.m05990, 23.m05899, 23.m06423, 23.m06542, 23.m05752, 23.m06032, 18.m06461, 21.m02801, BBOV_I004640
Protein ufmylation, and ThiF family: 17.m10495, 17.m07465, 17.m07788, 23.m05990, 23.m06542, 23.m06032, BBOV_I004640
Autophagy, and Phagophore assembly site: 17.m10557, 23.m05899, 23.m05752, 18.m06461, 21.m02801
Mixed, incl. mRNA methylation, and Bax inhibitor 1-related: 17.m07187, 17.m07541, 17.m07565, 17.m07808, 23.m06385, 23.m05775, 23.m05971, 23.m05812, 18.m06001, 18.m06078, 18.m06139, 18.m06318, 21.m03015, BBOV_I003050, 19.m02092, BBOV_I000430
mRNA methylation, and rRNA (adenine) methyltransferase activity: 17.m07187, 17.m07541, 17.m07565, 17.m07808, 23.m06385, 23.m05775, 23.m05812, 18.m06318, 21.m03015, 19.m02092
mRNA editing complex: 17.m07187, 17.m07808, 23.m05775, 23.m05812, 21.m03015
Bax inhibitor 1-related, and PPPDE putative peptidase domain: 23.m05971, 18.m06078, 18.m06139, BBOV_I003050, BBOV_I000430
X-domain of DnaJ-containing, and Cwf19-like protein: 17.m07354, 23.m05955, 18.m06468, 18.m06503, BBOV_I004060
KSRP (KHSRP) binds and destabilizes mRNA, and DNA binding domain with preference for A/T rich regions: 23.m06481, 23.m06572, 18.m06279, 18.m06581, 19.m02267
Mixed, incl. Csn12 family, and SAC3/GANP family: 17.m10673, 17.m07507, 17.m07534, 17.m07567, 17.m07666, 23.m06345, 23.m06375, 23.m06284, BBOV_IV010550, 18.m06366, 19.m02143
Mixed, incl. Csn12 family, and SAC3/GANP family: 17.m10673, 17.m07534, 17.m07666, 23.m06345, 18.m06366, 19.m02143
Mixed, incl. Saf4/Yju2 protein, and Calcium channel activity: 17.m07507, 17.m07567, 23.m06375, 23.m06284, BBOV_IV010550
Translation initiation factor activity: BBOV_III000500, 17.m07123, 17.m07178, 17.m07287, 17.m07346, 17.m07513, 17.m07590, 17.m07593, 17.m07733, 17.m07877, BBOV_III010250, BBOV_III011150, BBOV_III011550, 23.m06362, BBOV_IV004370, 23.m05782, BBOV_IV007400, 23.m06515, BBOV_IV009190, 18.m06036, BBOV_II001460, 18.m06140, 18.m06273, 18.m06288, 18.m06583, 21.m02756, 21.m02846, 21.m02788, 21.m02790
Mixed, incl. Integral component of Golgi membrane, and Mechanosensitive ion channel: 17.m07766, 17.m10654, 17.m08007, 18.m06009, 18.m06299, 16.m00784
Formation of cytoplasmic translation initiation complex, and PERK regulates gene expression: BBOV_III000500, 17.m07123, 17.m07287, 17.m07346, 17.m07513, 17.m07590, 17.m07593, 17.m07733, BBOV_III011550, 23.m06362, BBOV_IV004370, 23.m05782, BBOV_IV009190, BBOV_II001460, 18.m06140, 18.m06273, 18.m06583, 21.m02790
Eukaryotic 43S preinitiation complex: BBOV_III000500, 17.m07346, 17.m07513, 17.m07590, 17.m07593, 17.m07733, BBOV_IV004370, BBOV_II001460, 18.m06140, 21.m02790
Mixed, incl. Cilium, and Protein methylation: 17.m07289, 17.m07969, 23.m06068, 21.m02949, 19.m02128
Iron ion transport, and Magnesium ion transport: 18.m06164, 18.m06363, 18.m06528, 19.m02296, BBOV_I005100
Mixed, incl. CRAL/TRIO, N-terminal domain superfamily, and Cyclic-nucleotide phosphodiesterase activity: BBOV_III000010, 17.m10461, 17.m07487, 17.m10678, 17.m07728, 17.m07983, 17.m07994, 23.m05980, 23.m05968, 23.m06154, 23.m06104, 23.m06018, 18.m06176, BBOV_II003240, 18.m06293, 18.m06310, 18.m06362, 18.m06473, 18.m06612, 21.m02948, 21.m02759, 21.m02999, 19.m02192, BBOV_I002030
Mixed, incl. CRAL/TRIO, N-terminal domain superfamily, and p25-alpha: BBOV_III000010, 17.m10461, 17.m07487, 17.m10678, 17.m07728, 17.m07983, 17.m07994, 23.m05968, 23.m06104, 23.m06018, BBOV_II003240, 18.m06293, 18.m06310, 18.m06362, 18.m06473, 18.m06612, 21.m02948, 19.m02192, BBOV_I002030
Mixed, incl. p25-alpha , and Ferlin family: BBOV_III000010, 17.m10461, 17.m10678, 17.m07728, 17.m07994, 23.m05968, 23.m06018, BBOV_II003240, 18.m06293, 18.m06310, 18.m06473, 21.m02948, 19.m02192
Mixed, incl. p25-alpha , and Neurotransmitter release cycle: 17.m07728, 23.m05968, 23.m06018, BBOV_II003240, 18.m06293, 21.m02948
Ferlin family, and Neurotransmitter release cycle: BBOV_III000010, 17.m10678, 18.m06310, 18.m06473, 19.m02192
CRAL/TRIO, N-terminal domain superfamily, and Short-chain dehydrogenase/reductase SDR: 17.m07487, 17.m07983, 23.m06104, 18.m06362, 18.m06612, BBOV_I002030
Cyclic-nucleotide phosphodiesterase activity, and Thioredoxin-like: 23.m05980, 23.m06154, 18.m06176, 21.m02759, 21.m02999
Peptidase inhibitor activity, and Nucleic acid-binding, OB-fold: 18.m06514, 18.m06579, 18.m06580, 19.m02396, 19.m02867
Mixed, incl. Endoplasmic reticulum organization, and Proton-transporting ATP synthase complex assembly: 17.m07301, 17.m07929, 17.m07988, BBOV_IV004170, 23.m06026, 18.m06079, 18.m06467, 18.m06633, 21.m02750, 21.m02967, 16.m00737
Endoplasmic reticulum organization, and Guanylate-binding protein, N-terminal: 17.m07929, 18.m06079, 18.m06467, 18.m06633, 21.m02967
Mixed, incl. Acyl transferase/acyl hydrolase/lysophospholipase, and Cilium: 17.m07070, 17.m07407, 17.m07755, 17.m07851, BBOV_III011780, 23.m05805, 23.m06367, 18.m06129, 18.m06237, BBOV_II004400, 18.m06451, 21.m02736
Mixed, incl. Cilium, and GYF domain: 17.m07407, 17.m07755, 18.m06129, 18.m06237, BBOV_II004400, 18.m06451
Acyl transferase/acyl hydrolase/lysophospholipase, and Acyl chain remodelling of PS: 17.m07070, 17.m07851, BBOV_III011780, 23.m05805, 23.m06367, 21.m02736
Mixed, incl. Alpha-tubulin binding, and Activation of GTPase activity: 17.m10575, 17.m07829, 23.m06241, 23.m06301, 23.m06155, 18.m06125, 18.m09953, 18.m06522, 19.m02148, 16.m00950
Alpha-tubulin binding, and ARF-like small GTPases: 17.m07829, 23.m06241, 18.m06522, 19.m02148, 16.m00950
Mixed, incl. Cell morphogenesis, and Rab-GTPase-TBC domain: 17.m10575, 23.m06301, 23.m06155, 18.m06125, 18.m09953
